Organism: Acidithiobacillus caldus SM-1. Proteins placed by automatic annotation (unreviewed entries).

Sub-pathway: UDP-alpha-D-glucuronate from UDP-alpha-D-glucose
Step 1 of 1: UDP-glucose 6-dehydrogenase (EC 1.1.1.22). Genes: Atc_2294 (F9ZRE4)
  UDP-alpha-D-glucose + 2 NAD(+) + H2O = UDP-alpha-D-glucuronate + 2 NADH + 3 H(+) [RHEA:23596]

Pathway: UDP-alpha-D-glucuronate biosynthesis (nucleotide-sugar biosynthesis) in Acidithiobacillus caldus SM-1.
